Development of root hair

Organism: Chlamydomonas reinhardtii
Source: Plant Reactome R-CRE-9639861; GO: root hair cell development (GO:0080147)

Inferred computationally, by protein orthology, from the curated rice pathway; names of forms and residue numbers follow that pathway's proteins.

Parent pathway: Root structure development

Steps (the source gives no order):

Reaction 1: Expression of ABIL2
Outputs: CHLRE_02g141250v5
Compartment: cytosol

Reaction 2: Expression of SAPK10
Outputs: CHLRE_10g466350v5
Compartment: cytosol

Members (2): CHLRE_02g141250v5, CHLRE_10g466350v5